Cholesterol metabolism in Proteus vulgaris FDAARGOS 366
Subsystem of AGORA2 Proteus vulgaris FDAARGOS 366, a genome-scale metabolic model of Proteus vulgaris FDAARGOS 366, version 2.01. It holds 4 reactions and 3 genes.
Reactions are grouped by the subsystem they have in other AGORA2 strains.

reaction | equation | compartment | EC | gene rule | PMID
DMATT: Dimethylallyltranstransferase | Dimethylallyl diphosphate + Isopentenyl diphosphate -> Geranyl diphosphate + Diphosphate | cytoplasm | 2.5.1.1 | unknown gene and Proteus_vulgaris_FDAARGOS_366__.RAST.CDS.540 and unknown gene and Proteus_vulgaris_FDAARGOS_366__.RAST.CDS.165 | -
GRTT: Geranyltranstransferase | Geranyl diphosphate + Isopentenyl diphosphate -> Farnesyl diphosphate + Diphosphate | cytoplasm | 2.5.1.10 | unknown genes and Proteus_vulgaris_FDAARGOS_366__.RAST.CDS.540 and Proteus_vulgaris_FDAARGOS_366__.RAST.CDS.165 | -
FRTT: Farnesyltranstransferase | Farnesyl diphosphate + Isopentenyl diphosphate -> 2-trans,6-trans,10-trans-geranylgeranyl diphosphate(3-) + Diphosphate | cytoplasm | 2.5.1.29 | Proteus_vulgaris_FDAARGOS_366__.RAST.CDS.540 | -
FT: Farnesyltranstransferase (Trans, Trans, Cis-Geranylgeranyl Diphosphate-Generating) | Farnesyl diphosphate + Isopentenyl diphosphate -> Diphosphate + trans,trans,cis-Geranylgeranyl diphosphate | cytoplasm | 2.5.1.- | Proteus_vulgaris_FDAARGOS_366__.RAST.CDS.1500 | -